Organism: Thalassolituus oleivorans MIL-1. Proteins placed by automatic annotation (unreviewed entries).

Sub-pathway: IMP from 5-formamido-1-(5-phospho-D-ribosyl)imidazole-4-carboxamide
Step 1 of 1: IMP cyclohydrolase (EC 3.5.4.10); phosphoribosylaminoimidazolecarboxamide formyltransferase (EC 2.1.2.3). Genes: purH (TOL_2855, M5DTL5)
  IMP + H2O = 5-formamido-1-(5-phospho-D-ribosyl)imidazole-4-carboxamide [RHEA:18445]
  (6R)-10-formyltetrahydrofolate + 5-amino-1-(5-phospho-beta-D-ribosyl)imidazole-4-carboxamide = 5-formamido-1-(5-phospho-D-ribosyl)imidazole-4-carboxamide + (6S)-5,6,7,8-tetrahydrofolate [RHEA:22192]

Sub-pathway: N(1)-(5-phospho-D-ribosyl)glycinamide from 5-phospho-alpha-D-ribose 1-diphosphate
Step 1 of 2: amidophosphoribosyltransferase (EC 2.4.2.14). Genes: purF (TOL_1542, M5DS37)
  5-phospho-beta-D-ribosylamine + L-glutamate + diphosphate = 5-phospho-alpha-D-ribose 1-diphosphate + L-glutamine + H2O [RHEA:14905]
Step 2 of 2: phosphoribosylamine--glycine ligase (EC 6.3.4.13). Genes: purD (TOL_2856, M5DV06)
  5-phospho-beta-D-ribosylamine + glycine + ATP = N(1)-(5-phospho-beta-D-ribosyl)glycinamide + ADP + phosphate + H(+) [RHEA:17453]

Sub-pathway: N(2)-formyl-N(1)-(5-phospho-D-ribosyl)glycinamide from N(1)-(5-phospho-D-ribosyl)glycinamide (10-formyl THF route)
Step 1 of 1: phosphoribosylglycinamide formyltransferase 1 (EC 2.1.2.2). Genes: purN (TOL_2261, M5DT13)
  N(1)-(5-phospho-beta-D-ribosyl)glycinamide + (6R)-10-formyltetrahydrofolate = N(2)-formyl-N(1)-(5-phospho-beta-D-ribosyl)glycinamide + (6S)-5,6,7,8-tetrahydrofolate + H(+) [RHEA:15053]

Sub-pathway: N(2)-formyl-N(1)-(5-phospho-D-ribosyl)glycinamide from N(1)-(5-phospho-D-ribosyl)glycinamide (formate route)
Step 1 of 1: phosphoribosylglycinamide formyltransferase 2 (EC 6.3.1.21). Genes: purT (TOL_1373, M5DQL2)
  N(1)-(5-phospho-beta-D-ribosyl)glycinamide + formate + ATP = N(2)-formyl-N(1)-(5-phospho-beta-D-ribosyl)glycinamide + ADP + phosphate + H(+) [RHEA:24829]

Sub-pathway: 5-amino-1-(5-phospho-D-ribosyl)imidazole from N(2)-formyl-N(1)-(5-phospho-D-ribosyl)glycinamide
Step 1 of 2: phosphoribosylformylglycinamidine synthase (EC 6.3.5.3). Genes: purL (TOL_2643, M5DT33)
  N(2)-formyl-N(1)-(5-phospho-beta-D-ribosyl)glycinamide + L-glutamine + ATP + H2O = 2-formamido-N(1)-(5-O-phospho-beta-D-ribosyl)acetamidine + L-glutamate + ADP + phosphate + H(+) [RHEA:17129]
Step 2 of 2: phosphoribosylformylglycinamidine cyclo-ligase (EC 6.3.3.1). Genes: purM (TOL_2260, M5DTW6)
  2-formamido-N(1)-(5-O-phospho-beta-D-ribosyl)acetamidine + ATP = 5-amino-1-(5-phospho-beta-D-ribosyl)imidazole + ADP + phosphate + H(+) [RHEA:23032]

Sub-pathway: 5-amino-1-(5-phospho-D-ribosyl)imidazole-4-carboxylate from 5-amino-1-(5-phospho-D-ribosyl)imidazole (N5-CAIR route)
Step 1 of 2: 5-(carboxyamino)imidazole ribonucleotide synthase (EC 6.3.4.18). Genes: purK (TOL_2160, M5DRP2)
  5-amino-1-(5-phospho-beta-D-ribosyl)imidazole + hydrogencarbonate + ATP = 5-carboxyamino-1-(5-phospho-D-ribosyl)imidazole + ADP + phosphate + 2 H(+) [RHEA:19317]
Step 2 of 2: 5-(carboxyamino)imidazole ribonucleotide mutase (EC 5.4.99.18). Genes: purE (TOL_2159, M5E541)
  5-carboxyamino-1-(5-phospho-D-ribosyl)imidazole + H(+) = 5-amino-1-(5-phospho-D-ribosyl)imidazole-4-carboxylate [RHEA:13193]

Sub-pathway: 5-amino-1-(5-phospho-D-ribosyl)imidazole-4-carboxamide from 5-amino-1-(5-phospho-D-ribosyl)imidazole-4-carboxylate
Step 1 of 2: phosphoribosylaminoimidazolesuccinocarboxamide synthase (EC 6.3.2.6). Genes: purC (TOL_2127, M5E523)
  5-amino-1-(5-phospho-D-ribosyl)imidazole-4-carboxylate + L-aspartate + ATP = (2S)-2-[5-amino-1-(5-phospho-beta-D-ribosyl)imidazole-4-carboxamido]succinate + ADP + phosphate + 2 H(+) [RHEA:22628]
Step 2 of 2: adenylosuccinate lyase (EC 4.3.2.2). Genes: TOL_1898 (M5E481)
  N(6)-(1,2-dicarboxyethyl)-AMP = fumarate + AMP [RHEA:16853]
  (2S)-2-[5-amino-1-(5-phospho-beta-D-ribosyl)imidazole-4-carboxamido]succinate = 5-amino-1-(5-phospho-beta-D-ribosyl)imidazole-4-carboxamide + fumarate [RHEA:23920]

Pathway: IMP biosynthesis via de novo pathway (purine metabolism) in Thalassolituus oleivorans MIL-1.
